CTP biosynthesis via salvage pathway in Phytophthora cactorum

Class: Pyrimidine metabolism. Proteins placed by automatic annotation (unreviewed entries).

Sub-pathway: CTP from cytidine
Step 1 of 3: uridine/cytidine kinase (EC 2.7.1.48). Genes: PC110_g13669 (A0A329RYX7)
  uridine + ATP = UMP + ADP + H(+) [RHEA:16825]
  cytidine + ATP = CMP + ADP + H(+) [RHEA:24674]
